RNA degradation - Acinetobacter indicus
KEGG pathway aid03018
Organism: Acinetobacter indicus (Prokaryotes > Bacteria > other Gammaproteobacteria > Acinetobacter)
Projected from a reference pathway through KEGG orthologs, so not all of it need apply to this organism.
Class: Genetic Information Processing > Folding, sorting and degradation

Genes:
  CTZ23_13235: RNA pyrophosphohydrolase [K08311; EC 3.6.1.-]
  CTZ23_13300: Rne/Rng family ribonuclease [K08300; EC 3.1.26.12]
  rhlB (CTZ23_09205): ATP-dependent RNA helicase RhlB [K03732; EC 5.6.2.7]
  CTZ23_06380: phosphopyruvate hydratase [K01689; EC 4.2.1.11]
  pnp (CTZ23_13530): polyribonucleotide nucleotidyltransferase [K00962; EC 2.7.7.8]
  rnr (CTZ23_02140): ribonuclease R [K12573; EC 3.1.13.1]
  rho (CTZ23_12445): transcription termination factor Rho [K03628]
  dnaK (CTZ23_15130): molecular chaperone DnaK [K04043]
  groL (CTZ23_10635): chaperonin GroEL [K04077; EC 5.6.1.7]
  CTZ23_08125: RNA chaperone Hfq [K03666]
  ppk1 (CTZ23_00335): polyphosphate kinase 1 [K00937; EC 2.7.4.1]
  ppk1 (CTZ23_04325): polyphosphate kinase 1 [K00937; EC 2.7.4.1]
  pcnB (CTZ23_12560): polynucleotide adenylyltransferase PcnB [K00970; EC 2.7.7.19]
